# Chloroalkane and chloroalkene degradation - Ligilactobacillus acidipiscis
KEGG pathway laca00625
Organism: Ligilactobacillus acidipiscis (Prokaryotes > Bacteria > Bacilli > Ligilactobacillus)
The steps and any description are KEGG's general ones. This genome's genes are matched to them by orthology.
Class: Metabolism > Xenobiotics biodegradation and metabolism

Reactions:
- trans-3-Chloro-2-propene-1-ol => trans-3-Chloroallyl aldehyde. trans-3-Chloro-2-propene-1-ol + NAD+ <=> trans-3-Chloroallyl aldehyde + NADH + H+ (R05233, EC 1.1.1.1). Catalysed by acetaldehyde dehydrogenase / alcohol dehydrogenase: Alcohol dehydrogenase (LAC1533_2235); alcohol dehydrogenase, propanol-preferring: LAC1533_0118.
- cis-3-Chloro-2-propene-1-ol => cis-3-Chloroallyl aldehyde. cis-3-Chloro-2-propene-1-ol + NAD+ <=> cis-3-Chloroallyl aldehyde + NADH + H+ (R05234, EC 1.1.1.1). Catalysed by acetaldehyde dehydrogenase / alcohol dehydrogenase: Alcohol dehydrogenase; alcohol dehydrogenase, propanol-preferring: LAC1533_0118.
